Clusters of the STRING functional association network
Organism: Aspergillus nidulans FGSC A4

ABC-family proteins mediated transport, and Fatty acid biosynthesis: ANIA_06115, ANIA_06014, atnN, ANIA_08280, atnD, atnC, ANIA_10911, ANIA_07839, ANIA_02881, ANIA_10320, ANIA_00015, ANIA_09407, stcJ, stcK, ANIA_09408, ANIA_09245, ANIA_09009, ANIA_08906, ANIA_08150, atnA, atnB, atnE, atnF, atnG, atnI, atnJ, atnK, atnL, atnM, ANIA_07856, ANIA_07855, ANIA_07676, ANIA_07272, ANIA_06450, ANIA_06443, ANIA_06436, ANIA_06369, ANIA_05194, ANIA_04934, ANIA_04091, ANIA_03608, ANIA_03472, ANIA_03381, fasA, ANIA_02942, ANIA_02497, ANIA_02349, ANIA_02300, ANIA_01241, ANIA_01240, ANIA_00561
ABC-family proteins mediated transport, and Fatty acid synthase complex: ANIA_06115, ANIA_06014, ANIA_08280, ANIA_07839, ANIA_02881, ANIA_10320, ANIA_00015, ANIA_09407, stcJ, stcK, ANIA_09408, ANIA_09245, ANIA_09009, ANIA_08906, ANIA_08150, atnF, atnM, ANIA_07856, ANIA_07855, ANIA_07676, ANIA_07272, ANIA_06450, ANIA_06443, ANIA_06436, ANIA_06369, ANIA_05194, ANIA_04934, ANIA_04091, ANIA_03608, ANIA_03472, ANIA_03381, fasA, ANIA_02942, ANIA_02497, ANIA_02349, ANIA_02300, ANIA_01241, ANIA_01240, ANIA_00561
ABC transporter type 1, transmembrane domain superfamily, and ABC transporters in lipid homeostasis: ANIA_07839, ANIA_10320, ANIA_00015, ANIA_08150, ANIA_07676, ANIA_07272, ANIA_06443, ANIA_06436, ANIA_06369, ANIA_05194, ANIA_04091, ANIA_03608, ANIA_03472, ANIA_02349, ANIA_02300, ANIA_01241, ANIA_01240, ANIA_00561
ABC-type peptide transporter activity, and ABC transporters in lipid homeostasis: ANIA_00015, ANIA_08150, ANIA_07272, ANIA_06436, ANIA_06369, ANIA_05194, ANIA_04091, ANIA_03472, ANIA_02300, ANIA_01241, ANIA_01240, ANIA_00561
ABC-type peptide transporter activity, and ABC transporters: ANIA_07272, ANIA_04091, ANIA_03472, ANIA_02300, ANIA_01241, ANIA_01240
Fatty acid synthase complex: ANIA_09407, stcJ, stcK, ANIA_09408, ANIA_09245, atnF, atnM, ANIA_07856, ANIA_07855, ANIA_06450, ANIA_04934, ANIA_03381, fasA
fatty-acyl-CoA synthase activity, and Domain of unknown function (DUF1729): ANIA_09407, ANIA_09408, atnF, atnM, ANIA_03381, fasA
Mixed, incl. Sphingosine N-acyltransferase activity, and Thioester reductase-like domain: atnD, atnC, atnA, atnB, atnE, atnG, atnI, atnJ, atnK, atnL
Mixed, incl. Sphingosine N-acyltransferase activity, and Regulation of phenotypic switching: atnC, atnB, atnI, atnK, atnL
Mixed, incl. Helix loop helix domain, and ABC transporter transmembrane region: ANIA_06740, ANIA_10876, ANIA_07170, ANIA_10724, ANIA_07729, ANIA_07661, ANIA_07554, ANIA_06779, ANIA_06295, ANIA_06239, ANIA_06237, ANIA_05407, ANIA_05078, ANIA_04939, ANIA_04465, ANIA_02119, ANIA_00284
Mixed, incl. Helix loop helix domain, and Sterol-sensing domain: ANIA_10876, ANIA_07170, ANIA_10724, ANIA_07729, ANIA_07661, ANIA_07554, ANIA_06779, ANIA_05078, ANIA_04465, ANIA_02119
Mixed, incl. Sterol-sensing domain, and Response to oxygen levels: ANIA_07170, ANIA_07554, ANIA_05078, ANIA_04465, ANIA_02119
Mixed, incl. SUMO ligase activity, and Paracetamol ADME: ANIA_01577, ANIA_08957, ANIA_06831, ANIA_03199, ANIA_03039
NADP-dependent oxidoreductase domain superfamily, and DapA-like: ANIA_10860, ANIA_10424, ANIA_10426, ANIA_11030, ANIA_10499, ANIA_10990, ANIA_07708, ANIA_02839, ANIA_02801, ANIA_02042, ANIA_10217, ANIA_01274, ANIA_05563, ANIA_09474, ANIA_09457, ANIA_09179, ANIA_09051, ANIA_09012, ANIA_08658, ANIA_08597, ANIA_08328, ANIA_08036, ANIA_07954, ANIA_07921, ANIA_07860, ANIA_07621, ANIA_07407, ANIA_07072, ANIA_06423, ANIA_06029, ANIA_05887, ANIA_05109, ANIA_05030, ANIA_04831, ANIA_04729, ANIA_04114, ANIA_03951, ANIA_03414, ANIA_02971, ANIA_02515, ANIA_01890, ANIA_01679, ANIA_01676, ANIA_01617, ANIA_01616, AN1412, ANIA_00902, ANIA_00898, ANIA_00617, ANIA_00610, ANIA_00377
NADP-dependent oxidoreductase domain superfamily, and DapA-like: ANIA_10860, ANIA_10424, ANIA_10426, ANIA_11030, ANIA_10499, ANIA_10990, ANIA_02839, ANIA_10217, ANIA_01274, ANIA_09474, ANIA_09457, ANIA_09179, ANIA_09051, ANIA_09012, ANIA_08658, ANIA_08597, ANIA_08328, ANIA_07954, ANIA_07921, ANIA_07860, ANIA_07621, ANIA_07072, ANIA_06029, ANIA_05887, ANIA_05109, ANIA_05030, ANIA_04831, ANIA_04114, ANIA_03951, ANIA_03414, ANIA_02971, ANIA_02515, ANIA_01890, ANIA_01679, ANIA_01676, ANIA_01617, ANIA_01616, ANIA_00902, ANIA_00617, ANIA_00610, ANIA_00377
NADP-dependent oxidoreductase domain superfamily, and DapA-like: ANIA_11030, ANIA_10499, ANIA_10990, ANIA_02839, ANIA_10217, ANIA_01274, ANIA_09474, ANIA_09457, ANIA_09179, ANIA_09051, ANIA_09012, ANIA_08597, ANIA_08328, ANIA_07954, ANIA_07921, ANIA_07621, ANIA_07072, ANIA_06029, ANIA_05887, ANIA_05109, ANIA_05030, ANIA_04831, ANIA_04114, ANIA_03951, ANIA_03414, ANIA_02515, ANIA_01890, ANIA_01679, ANIA_01616, ANIA_00902, ANIA_00610
NADP-dependent oxidoreductase domain superfamily, and Glyoxylate reductase activity: ANIA_11030, ANIA_10499, ANIA_10990, ANIA_10217, ANIA_01274, ANIA_09474, ANIA_09457, ANIA_09179, ANIA_09051, ANIA_08328, ANIA_07954, ANIA_07921, ANIA_07072, ANIA_05887, ANIA_05109, ANIA_05030, ANIA_04114, ANIA_03951, ANIA_03414, ANIA_02515, ANIA_01890, ANIA_01679, ANIA_01616, ANIA_00902
Aldo-keto reductase, and Glyoxylate reductase activity: ANIA_11030, ANIA_10499, ANIA_10217, ANIA_01274, ANIA_09457, ANIA_09179, ANIA_09051, ANIA_08328, ANIA_07954, ANIA_07072, ANIA_05109, ANIA_05030, ANIA_04114, ANIA_03951, ANIA_03414, ANIA_02515, ANIA_01890, ANIA_01679, ANIA_00902
Aldo-keto reductase, and Vitamin B6 metabolism: ANIA_01274, ANIA_09457, ANIA_09179, ANIA_09051, ANIA_07954, ANIA_05109, ANIA_05030, ANIA_04114, ANIA_03414, ANIA_02515, ANIA_01890, ANIA_00902
Aldo-keto reductase, and Vitamin B6 metabolism: ANIA_09457, ANIA_09179, ANIA_09051, ANIA_05109, ANIA_04114, ANIA_01890
4-hydroxy-2-oxoglutarate aldolase activity, and Aldo/keto reductase family: ANIA_10990, ANIA_09474, ANIA_07921, ANIA_05887, ANIA_01616
Potassium channel, voltage-dependent, beta subunit, KCNAB-related, and DapA-like: ANIA_02839, ANIA_08597, ANIA_06029, ANIA_04831, ANIA_00610
Mixed, incl. Regulation of nuclear cell cycle DNA replication, and Prolyl 4-hydroxylase: ANIA_10860, ANIA_10424, ANIA_10426, ANIA_08658, ANIA_01676, ANIA_01617
Cobalamin (Cbl, vitamin B12) transport and metabolism, and D-xylose catabolic process: ANIA_07708, ANIA_02801, ANIA_02042, ANIA_04729, AN1412, ANIA_00898
Glucose-methanol-choline oxidoreductase: ANIA_10863, ANIA_07890, ANIA_03863, ANIA_10931, ANIA_08547, ANIA_09348, ANIA_09011, ANIA_08329, ANIA_07408, ANIA_07267, ANIA_07056, ANIA_04212, ANIA_03960, ANIA_03531, ANIA_02175
GMC oxidoreductase: ANIA_10863, ANIA_07890, ANIA_10931, ANIA_09348, ANIA_08329, ANIA_07408, ANIA_07056, ANIA_04212, ANIA_03960, ANIA_02175
GMC oxidoreductase: ANIA_10863, ANIA_07890, ANIA_07408, ANIA_07056, ANIA_04212
Mixed, incl. L-rhamnonate dehydratase-like, and Dihydrodipicolinate synthetase family: ANIA_05672, ANIA_09297, ANIA_07929, ANIA_07193, ANIA_06035, ANIA_04829, ANIA_04186, ANIA_03740, ANIA_02859, ANIA_01886
Mixed, incl. L-rhamnonate dehydratase-like, and MCRA family: ANIA_05672, ANIA_09297, ANIA_04186, ANIA_03740, ANIA_01886
Mixed, incl. Glycosyl hydrolase, five-bladed beta-propellor domain superfamily, and Glycosyl hydrolase, family 88: ANIA_10505, ANIA_10919, ANIA_01870, ANIA_09383, ANIA_09183, ANIA_08472, ANIA_07828, ANIA_07781, ANIA_07275, ANIA_05449, ANIA_04714, ANIA_04006, ANIA_03360, ANIA_03206, ANIA_03068, ANIA_02704, ANIA_02533, AN2528, ANIA_02395, ANIA_02060, ANIA_01721, ANIA_01429
Glycosyl hydrolase, five-bladed beta-propellor domain superfamily, and Glucose-methanol-choline oxidoreductase: ANIA_10919, ANIA_01870, ANIA_09183, ANIA_08472, ANIA_07781, ANIA_07275, ANIA_04714, ANIA_04006, ANIA_03360, ANIA_03206, ANIA_03068, ANIA_02704, ANIA_02533, ANIA_02395, ANIA_02060, ANIA_01429
Glycosyl hydrolase, five-bladed beta-propellor domain superfamily, and Glycosyl hydrolase family 1: ANIA_10919, ANIA_01870, ANIA_09183, ANIA_08472, ANIA_07781, ANIA_07275, ANIA_04006, ANIA_03360, ANIA_02704, ANIA_02533, ANIA_02395
Glycosyl hydrolase, five-bladed beta-propellor domain superfamily: ANIA_10919, ANIA_01870, ANIA_08472, ANIA_07781, ANIA_07275, ANIA_02533
Mixed, incl. Glycosyl hydrolase family 1, and Glycoside hydrolase family 2, catalytic domain: ANIA_09183, ANIA_04006, ANIA_03360, ANIA_02704, ANIA_02395
Mixed, incl. Regulation of response to oxidative stress, and ThiF family: ANIA_04714, ANIA_03206, ANIA_03068, ANIA_02060, ANIA_01429
Glycosyl hydrolase, family 88, and Acetylesterase activity: ANIA_10505, ANIA_09383, ANIA_07828, ANIA_05449, AN2528, ANIA_01721
Mixed, incl. Ribonuclease T2 activity, and Glutathione S-transferase Omega/GSH: awh11, ANIA_04940, ANIA_10379, ANIA_10273, ANIA_09299, ANIA_08750, ANIA_08641, ANIA_07492, ANIA_07033, ANIA_06337, ANIA_06286, ANIA_05831, ANIA_05125, rny1, ANIA_04021, ANIA_03789, ANIA_03064, ANIA_02894, ANIA_00968, ANIA_00967, ANIA_00778
Mixed, incl. Glutathione S-transferase Omega/GSH, and Glycoside hydrolase family 63: awh11, ANIA_04940, ANIA_10379, ANIA_10273, ANIA_09299, ANIA_07033, ANIA_06286, ANIA_05831, ANIA_02894, ANIA_00778
Mixed, incl. Glycoside hydrolase family 63, and Glutathione S-transferase Omega/GSH: awh11, ANIA_04940, ANIA_10273, ANIA_07033, ANIA_06286
Mixed, incl. Scavenger mRNA decapping enzyme C-term binding, and Mitotic spindle assembly: ANIA_08641, ANIA_07492, ANIA_04021, ANIA_03789, ANIA_03064
